Organism: Flavobacterium psychrolimnae. Proteins placed by automatic annotation (unreviewed entries).

Sub-pathway: quinolinate from L-kynurenine
Step 1 of 3: kynurenine 3-monooxygenase (EC 1.14.13.9). Genes: kmo (DR980_15085, A0A366AXD6)
  L-kynurenine + NADPH + O2 + H(+) = 3-hydroxy-L-kynurenine + NADP(+) + H2O [RHEA:20545]
Step 2 of 3: kynureninase (EC 3.7.1.3). Genes: kynU (DR980_15110, A0A366AYU6)
  L-kynurenine + H2O = anthranilate + L-alanine + H(+) [RHEA:16813]
  3-hydroxy-L-kynurenine + H2O = 3-hydroxyanthranilate + L-alanine + H(+) [RHEA:25143]
Step 3 of 3: 3-hydroxyanthranilate 3,4-dioxygenase (EC 1.13.11.6). Genes: nbaC (DR980_11555, A0A366AZM0)
  3-hydroxyanthranilate + O2 = (2Z,4Z)-2-amino-3-carboxymuconate 6-semialdehyde [RHEA:17953]

Sub-pathway: nicotinate D-ribonucleotide from quinolinate
Step 1 of 1: nicotinate-nucleotide diphosphorylase (carboxylating) (EC 2.4.2.19). Genes: nadC (DR980_07165, A0A366B220)
  nicotinate beta-D-ribonucleotide + CO2 + diphosphate = quinolinate + 5-phospho-alpha-D-ribose 1-diphosphate + 2 H(+) [RHEA:12733]

Sub-pathway: deamido-NAD(+) from nicotinate D-ribonucleotide
Step 1 of 1: nicotinate-nucleotide adenylyltransferase (EC 2.7.7.18). Genes: nadD (DR980_11685, A0A366AYB6)
  nicotinate beta-D-ribonucleotide + ATP + H(+) = deamido-NAD(+) + diphosphate [RHEA:22860]

Sub-pathway: NAD(+) from deamido-NAD(+) (ammonia route)
Step 1 of 1: NAD(+) synthase (EC 6.3.1.5). Genes: nadE (DR980_07950, A0A366B2I8)
  deamido-NAD(+) + NH4(+) + ATP = AMP + diphosphate + NAD(+) + H(+) [RHEA:21188]

Pathway: NAD(+) biosynthesis (cofactor biosynthesis) in Flavobacterium psychrolimnae.
